NAD(+) biosynthesis in Schizophyllum amplum

Class: Cofactor biosynthesis. Proteins placed by automatic annotation (unreviewed entries).

Sub-pathway: nicotinate D-ribonucleotide from nicotinate
Step 1 of 1: nicotinate phosphoribosyltransferase (EC 6.3.4.21). Genes: BD626DRAFT_509332 (A0A550C2F1)
  5-phospho-alpha-D-ribose 1-diphosphate + nicotinate + ATP + H2O = nicotinate beta-D-ribonucleotide + ADP + phosphate + diphosphate [RHEA:36163]

Sub-pathway: quinolinate from L-kynurenine
Step 1 of 3: kynurenine 3-monooxygenase (EC 1.14.13.9). Genes: BNA4 (BD626DRAFT_597549, A0A550CAT0)
  L-kynurenine + NADPH + O2 + H(+) = 3-hydroxy-L-kynurenine + NADP(+) + H2O [RHEA:20545]
Step 2 of 3: kynureninase (EC 3.7.1.3). Genes: BNA5 (BD626DRAFT_529548, A0A550BRW1), BNA5 (BD626DRAFT_405124, A0A550CAS6), BNA5 (BD626DRAFT_500899, A0A550CAT1), BNA5 (BD626DRAFT_570604, A0A550CAV1)
  3-hydroxy-L-kynurenine + H2O = 3-hydroxyanthranilate + L-alanine + H(+) [RHEA:25143]
  L-kynurenine + H2O = anthranilate + L-alanine + H(+) [RHEA:16813]
Step 3 of 3: 3-hydroxyanthranilate 3,4-dioxygenase (EC 1.13.11.6). Genes: BNA1 (BD626DRAFT_518579, A0A550BVV7)
  3-hydroxyanthranilate + O2 = (2Z,4Z)-2-amino-3-carboxymuconate 6-semialdehyde [RHEA:17953]

Sub-pathway: nicotinate D-ribonucleotide from quinolinate
Step 1 of 1: nicotinate-nucleotide diphosphorylase (carboxylating) (EC 2.4.2.19). Genes: BD626DRAFT_394804 (A0A550CTJ5)
  nicotinate beta-D-ribonucleotide + CO2 + diphosphate = quinolinate + 5-phospho-alpha-D-ribose 1-diphosphate + 2 H(+) [RHEA:12733]

Sub-pathway: deamido-NAD(+) from nicotinate D-ribonucleotide
Step 1 of 1: nicotinate-nucleotide adenylyltransferase (EC 2.7.7.18); nicotinamide-nucleotide adenylyltransferase (EC 2.7.7.1). Genes: BD626DRAFT_562907 (A0A550CWE8)
  nicotinate beta-D-ribonucleotide + ATP + H(+) = deamido-NAD(+) + diphosphate [RHEA:22860]
  beta-nicotinamide D-ribonucleotide + ATP + H(+) = diphosphate + NAD(+) [RHEA:21360]

Sub-pathway: NAD(+) from deamido-NAD(+) (L-Gln route)
Step 1 of 1: NAD(+) synthase (glutamine-hydrolyzing) (EC 6.3.5.1). Genes: BD626DRAFT_217279 (A0A550CKL2)
  deamido-NAD(+) + L-glutamine + ATP + H2O = L-glutamate + AMP + diphosphate + NAD(+) + H(+) [RHEA:24384]
